A KEGG organism pathway
Organism: Mustela nigripes (black-footed ferret) (Eukaryotes > Animals > Mammals > Carnivora)
Genes are placed on KEGG's reference pathway by orthology. The organism may not use every step.

Genes:
  MAN2C1 (131999151): alpha-mannosidase 2C1 [K01191; EC 3.2.1.24]
  HEXA (131999193): beta-hexosaminidase subunit alpha [K12373; EC 3.2.1.52]
  131999348: epididymis-specific alpha-mannosidase-like [K12312; EC 3.2.1.24]
  131999451: epididymis-specific alpha-mannosidase-like [K12312; EC 3.2.1.24]
  FUCA1 (132001776): tissue alpha-L-fucosidase [K01206; EC 3.2.1.51]
  MANBA (132001782): beta-mannosidase isoform X1 [K01192; EC 3.2.1.25]
  ENGASE (132003310): cytosolic endo-beta-N-acetylglucosaminidase isoform X1 [K01227; EC 3.2.1.96]
  HEXD (132004522): hexosaminidase D isoform X1 [K14459; EC 3.2.1.52]
  AGA (132006323): N(4)-(beta-N-acetylglucosaminyl)-L-asparaginase isoform X1 [K01444; EC 3.5.1.26]
  MAN2B1 (132011019): lysosomal alpha-mannosidase [K12311; EC 3.2.1.24]
  GLB1 (132011685): beta-galactosidase isoform X1 [K12309; EC 3.2.1.23]
  NEU2 (132013653): sialidase-2 [K12357; EC 3.2.1.18]
  NEU4 (132013735): sialidase-4 [K12357; EC 3.2.1.18]
  NEU1 (132017817): sialidase-1 [K01186; EC 3.2.1.18]
  FUCA2 (132018208): plasma alpha-L-fucosidase [K01206; EC 3.2.1.51]
  NEU3 (132024448): sialidase-3 isoform X1 [K12357; EC 3.2.1.18]
  GBA2 (132024615): non-lysosomal glucosylceramidase [K17108; EC 3.2.1.45]
  GBA1 (132025904): lysosomal acid glucosylceramidase isoform X1 [K01201; EC 3.2.1.45]
  HEXB (132028731): beta-hexosaminidase subunit beta [K12373; EC 3.2.1.52]

Name of this pathway: Other glycan degradation - Mustela nigripes (black-footed ferret)
KEGG pathway mnp00511
Class: Metabolism > Glycan biosynthesis and metabolism

Related pathways:
  N-Glycan biosynthesis; Glycosphingolipid biosynthesis - ganglio series
